L-methionine biosynthesis via de novo pathway in Salinicola socius

Class: Amino-acid biosynthesis. Proteins placed by automatic annotation (unreviewed entries).

Sub-pathway: L-homoserine from L-aspartate
Step 1 of 3: aspartate kinase (EC 2.7.2.4). Genes: BTW07_14415 (A0A1Q8SQ03)
  L-aspartate + ATP = 4-phospho-L-aspartate + ADP [RHEA:23776]
Step 2 of 3: aspartate-semialdehyde dehydrogenase (EC 1.2.1.11). Genes: asd (BTW07_04995, A0A1Q8SVT1)
  L-aspartate 4-semialdehyde + phosphate + NADP(+) = 4-phospho-L-aspartate + NADPH + H(+) [RHEA:24284]
Step 3 of 3: homoserine dehydrogenase (EC 1.1.1.3). Genes: BTW07_00805 (A0A1Q8SXJ7)
  L-homoserine + NAD(+) = L-aspartate 4-semialdehyde + NADH + H(+) [RHEA:15757]

Sub-pathway: O-succinyl-L-homoserine from L-homoserine
Step 1 of 1: homoserine O-succinyltransferase (EC 2.3.1.46). Genes: metXS (BTW07_15585, A0A1Q8SPA8)
  L-homoserine + succinyl-CoA = O-succinyl-L-homoserine + CoA [RHEA:22008]

Sub-pathway: L-homocysteine from O-succinyl-L-homoserine
Step 1 of 1. Genes: metZ (BTW07_05050, A0A1Q8SVI8)
  O-succinyl-L-homoserine + hydrogen sulfide = L-homocysteine + succinate [RHEA:27826]

Sub-pathway: L-methionine from L-homocysteine (MetE route)
Step 1 of 1: 5-methyltetrahydropteroyltriglutamate--homocysteine S-methyltransferase (EC 2.1.1.14). Genes: metE (BTW07_08040, A0A1Q8STJ8)
  5-methyltetrahydropteroyltri-L-glutamate + L-homocysteine = tetrahydropteroyltri-L-glutamate + L-methionine [RHEA:21196]

Sub-pathway: L-methionine from L-homocysteine (MetH route)
Step 1 of 1: methionine synthase (EC 2.1.1.13). Genes: BTW07_03335 (A0A1Q8SVR9)
  (6S)-5-methyl-5,6,7,8-tetrahydrofolate + L-homocysteine = (6S)-5,6,7,8-tetrahydrofolate + L-methionine [RHEA:11172]
